Auxin signalling

Organism: Galdieria sulphuraria
Source: Plant Reactome R-GSU-5608118; GO: auxin-activated signaling pathway (GO:0009734)

Inferred computationally, by protein orthology, from the curated rice pathway; names of forms and residue numbers follow that pathway's proteins.

Part of: Hormone signaling, transport, and metabolism; Regulation of seed size

Steps:

Step 1: ROP activation
ROP-GDP (LOC_Os02g02840-GDP) => ROP-GTP (LOC_Os02g02840-GTP)
Takes place in: cytosol
Where:
  ROP-GDP (LOC_Os02g02840-GDP) = complex of Gasu_25940, GDP
  ROP-GTP (LOC_Os02g02840-GTP) = complex of Gasu_25940, GTP

Genes (1): Gasu_25940